Organism: Medicago truncatula
Source: MapMan bin assignment (PLAZA 5.0)

Genes assigned to this bin (5):
Medtr3g020650, Medtr4g071000, Medtr3g020640, Medtr3g020520, Medtr3g020660

MapMan bin: Protein homeostasis > protein quality control > ribosome-associated chaperone activities > NAC chaperone heterodimer > subunit beta
Identifier: 19.1.2.1.2
Parent bin: Protein homeostasis > protein quality control > ribosome-associated chaperone activities > NAC chaperone heterodimer
